A KEGG organism pathway
Organism: Ktedonosporobacter rubrisoli (Prokaryotes > Bacteria > Chloroflexota > Ktedonosporobacter)
Genes are placed on KEGG's reference pathway by orthology. The organism may not use every step.

Genes
secD (EPA93_24165): protein translocase subunit SecD [K03072]
secD (EPA93_14040): protein translocase subunit SecD [K03072]
secF (EPA93_24170): protein translocase subunit SecF [K03074]
secE (EPA93_31830): preprotein translocase subunit SecE [K03073]
secG (EPA93_26730): preprotein translocase subunit SecG [K03075]
secY (EPA93_30655): preprotein translocase subunit SecY [K03076]
EPA93_33720: membrane protein insertase YidC [K03217]
secA (EPA93_38070): preprotein translocase subunit SecA [K03070; EC 7.4.2.8]
ftsY (EPA93_44055): signal recognition particle-docking protein FtsY [K03110]
EPA93_33580: signal recognition particle protein [K03106; EC 3.6.5.4]
EPA93_41180: hypothetical protein [K03116]
tatA (EPA93_25575): twin-arginine translocase TatA/TatE family subunit [K03116]
tatC (EPA93_25570): twin-arginine translocase subunit TatC [K03118]
EPA93_32600: hypothetical protein [K03205; EC 7.4.2.8]
EPA93_43330: hypothetical protein [K03205; EC 7.4.2.8]

The pathway described above: Bacterial secretion system - Ktedonosporobacter rubrisoli
KEGG pathway kbs03070
Class: Environmental Information Processing > Membrane transport
